Anther and pollen development

Organism: Cucumis melo
Source: Plant Reactome R-CML-8986768; GO: anther development (GO:0048653)

Inferred computationally, by protein orthology, from the curated rice pathway; names of forms and residue numbers follow that pathway's proteins.

Parent pathway: Reproductive structure development

Steps (the source gives no order):

Step 1. Localization of CP1
Outputs: Homologues of CP1
Location: extracellular region
Where:
  Homologues of CP1 = any of MELO3C016781.2, LOC103495259

Step 2. Localization of DEX1
Outputs: LOC103491031
Location: endoplasmic reticulum membrane

Step 3. Localization of DPW
Outputs: LOC103486124
Location: plastid

Members (4): LOC103486124, LOC103491031, LOC103495259, MELO3C016781.2